AMP biosynthesis via de novo pathway in Tepidicella xavieri

Class: Purine metabolism. Proteins placed by automatic annotation (unreviewed entries).

Sub-pathway: AMP from IMP
Step 1 of 2: adenylosuccinate synthase (EC 6.3.4.4). Genes: purA (DFR43_10551, A0A4R6UB01)
  IMP + L-aspartate + GTP = N(6)-(1,2-dicarboxyethyl)-AMP + GDP + phosphate + 2 H(+) [RHEA:15753]
Step 2 of 2: adenylosuccinate lyase (EC 4.3.2.2). Genes: DFR43_11335 (A0A4R6U499)
  (2S)-2-[5-amino-1-(5-phospho-beta-D-ribosyl)imidazole-4-carboxamido]succinate = 5-amino-1-(5-phospho-beta-D-ribosyl)imidazole-4-carboxamide + fumarate [RHEA:23920]
  N(6)-(1,2-dicarboxyethyl)-AMP = fumarate + AMP [RHEA:16853]
